# Pantothenate and CoA biosynthesis - Bartonella tribocorum BM1374166
KEGG pathway btx00770
Organism: Bartonella tribocorum BM1374166 (Prokaryotes > Bacteria > Alphaproteobacteria > Bartonella)
Derived from the reference map by orthology, which does not show that the pathway is active here.
Class: Metabolism > Metabolism of cofactors and vitamins

[Coenzyme A biosynthesis, pantothenate => CoA (module M00120, complete in this genome)]
(1) Pantothenate => D-4'-Phosphopantothenate. ATP + Pantothenate <=> ADP + D-4'-Phosphopantothenate (R03018, EC 2.7.1.33). Catalysed by type I pantothenate kinase: coaA (BM1374166_00206).
(2) D-4'-Phosphopantothenate => (R)-4'-Phosphopantothenoyl-L-cysteine. CTP + D-4'-Phosphopantothenate + L-Cysteine <=> CMP + Diphosphate + (R)-4'-Phosphopantothenoyl-L-cysteine (R04231, EC 6.3.2.5). Catalysed by phosphopantothenoylcysteine decarboxylase / phosphopantothenate---cysteine ligase: dfp (BM1374166_00035).
(3) (R)-4'-Phosphopantothenoyl-L-cysteine => Pantetheine 4'-phosphate. (R)-4'-Phosphopantothenoyl-L-cysteine <=> Pantetheine 4'-phosphate + CO2 (R03269, EC 4.1.1.36). Catalysed by phosphopantothenoylcysteine decarboxylase / phosphopantothenate---cysteine ligase: dfp.
(4) Pantetheine 4'-phosphate <=> Dephospho-CoA. ATP + Pantetheine 4'-phosphate <=> Diphosphate + Dephospho-CoA (R03035, EC 2.7.7.3). Catalysed by pantetheine-phosphate adenylyltransferase: coaD (BM1374166_01366).
(5) Dephospho-CoA => CoA. ATP + Dephospho-CoA <=> ADP + CoA (R00130, EC 2.7.1.24). Catalysed by dephospho-CoA kinase: coaE (BM1374166_00004).

[Pantothenate biosynthesis, valine/L-aspartate => pantothenate (module M00119, partly present)]
(1) L-Valine <=> 3-Methyl-2-oxobutanoic acid. L-Valine + 2-Oxoglutarate <=> 3-Methyl-2-oxobutanoic acid + L-Glutamate (R01214, EC 2.6.1.42). Catalysed by branched-chain amino acid aminotransferase: ilvE (BM1374166_01310).
(2) 3-Methyl-2-oxobutanoic acid => 2-Dehydropantoate. 5,10-Methylenetetrahydrofolate + 3-Methyl-2-oxobutanoic acid + H2O <=> Tetrahydrofolate + 2-Dehydropantoate (R01226, EC 2.1.2.11). Catalysed by 3-methyl-2-oxobutanoate hydroxymethyltransferase: panB (BM1374166_00732).
(3) 2-Dehydropantoate <=> (R)-Pantoate. Reaction R02472. No gene is listed for this step.
(4) New starting compound: L-Aspartate => beta-Alanine. Reaction R00489. No gene is listed for this step.
(5) (R)-Pantoate + beta-Alanine => Pantothenate. ATP + (R)-Pantoate + beta-Alanine <=> AMP + Diphosphate + Pantothenate (R02473, EC 6.3.2.1). Catalysed by pantoate--beta-alanine ligase: panC (BM1374166_00731).

[Further reactions]
- 3-Aminopropanal => beta-Alanine. 3-Aminopropanal + NAD+ + H2O <=> beta-Alanine + NADH + H+ (R00904, EC 1.2.1.3). Catalysed by aldehyde dehydrogenase (NAD+): aldA (BM1374166_00535).
- Pantetheine 4'-phosphate <=> Dephospho-CoA. Dephospho-CoA + H2O <=> Pantetheine 4'-phosphate + AMP (R03036, EC 3.6.1.9). Catalysed by nucleoside triphosphate diphosphatase: mazG (BM1374166_01264).
- CoA + Apo-[acyl-carrier protein] => Acyl-carrier protein + Adenosine 3',5'-bisphosphate. CoA + Apo-[acyl-carrier protein] <=> Adenosine 3',5'-bisphosphate + Acyl-carrier protein (R01625, EC 2.7.8.7). Catalysed by holo-[acyl-carrier protein] synthase: acpS (BM1374166_00726).
- Pyruvate => (S)-2-Acetolactate. (S)-2-Acetolactate + CO2 <=> 2 Pyruvate (R00226, EC 2.2.1.6). Catalysed by acetolactate synthase I/II/III large subunit: ilvB (BM1374166_01486).
- (S)-2-Acetolactate => (R)-2,3-Dihydroxy-3-methylbutanoate. (R)-2,3-Dihydroxy-3-methylbutanoate + NADP+ <=> (S)-2-Acetolactate + NADPH + H+ (R04439, EC 1.1.1.86). Catalysed by ketol-acid reductoisomerase: ilvC (BM1374166_01477).
- (R)-2,3-Dihydroxy-3-methylbutanoate => 3-Methyl-2-oxobutanoic acid. (R)-2,3-Dihydroxy-3-methylbutanoate <=> 3-Methyl-2-oxobutanoic acid + H2O (R04441, EC 4.2.1.9). Catalysed by dihydroxy-acid dehydratase: ilvD (BM1374166_00092).
- Pantetheine => Pantetheine 4'-phosphate. ATP + Pantetheine <=> ADP + Pantetheine 4'-phosphate (R02971, EC 2.7.1.33). Catalysed by type I pantothenate kinase: coaA.
- N-((R)-Pantothenoyl)-L-cysteine => (R)-4'-Phosphopantothenoyl-L-cysteine. ATP + N-((R)-Pantothenoyl)-L-cysteine <=> ADP + (R)-4'-Phosphopantothenoyl-L-cysteine (R04391, EC 2.7.1.33). Catalysed by type I pantothenate kinase: coaA.

[Modules complete in this genome]
- Coenzyme A biosynthesis, pantothenate => CoA (M00120)
